Organism: Homo sapiens
Modification: phosphorylation
Evidence: text mining, prediction, high-throughput screens or automatic expansion of pathway diagrams; not curated as such by hand; the effect may be indirect

Proteins and sites reported downstream:
- BAD: Ser75 [Sparser; PMID 12239175]; Ser99 [Sparser; PMID 12239175]
- BAX: Ser184 [REACH, Sparser; PMID 24967145]
- NCF1: Ser345 [Sparser; PMID 16778989, 28611952, 30632295]
- STAT3: Tyr705 [Sparser; PMID 33763491]; Ser727 [REACH, Sparser; PMID 10336453, 25605239]
- STAT5A: Ser726 [Sparser; PMID 23352233]

Upstream protein: CSF2
Protein name: Granulocyte-macrophage colony-stimulating factor